Bacterial secretion system - Bradyrhizobium sediminis
KEGG pathway bsei03070
Organism: Bradyrhizobium sediminis (Prokaryotes > Bacteria > Alphaproteobacteria > Bradyrhizobium)
Derived from the reference map by orthology, which does not show that the pathway is active here.
Only part of this genome's gene assignments is listed here.
Class: Environmental Information Processing > Membrane transport

Genes
secA (KMZ68_25165): preprotein translocase subunit SecA [K03070; EC 7.4.2.8]
secB (KMZ68_00935): preprotein translocase subunit SecB [K03071]
secD (KMZ68_14470): preprotein translocase subunit SecD [K03072]
secE (KMZ68_16770): preprotein translocase subunit SecE [K03073]
secF (KMZ68_14465): preprotein translocase subunit SecF [K03074]
secG (KMZ68_14715): preprotein translocase subunit SecG [K03075]
secY (KMZ68_16575): preprotein translocase subunit SecY [K03076]
ffh (KMZ68_01740): signal recognition particle subunit SRP54 [K03106; EC 3.6.5.4]
ftsY (KMZ68_01785): fused signal recognition particle receptor [K03110]
tatB (KMZ68_14530): sec-independent protein translocase protein TatB [K03117]
tatC (KMZ68_14525): sec-independent protein translocase protein TatC [K03118]
yajC (KMZ68_14475): preprotein translocase subunit YajC [K03210]
yidC (KMZ68_24315): YidC/Oxa1 family membrane protein insertase [K03217]
